L-tyrosine biosynthesis in Aspergillus wentii DTO 134E9

Class: Amino-acid biosynthesis. Proteins placed by automatic annotation (unreviewed entries).

Sub-pathway: (4-hydroxyphenyl)pyruvate from prephenate (NADP(+) route)
Step 1 of 1: prephenate dehydrogenase (NADP(+)) (EC 1.3.1.13). Genes: ASPWEDRAFT_117421 (A0A1L9RAZ3)
  prephenate + NADP(+) = 3-(4-hydroxyphenyl)pyruvate + CO2 + NADPH [RHEA:21640]
